FMN biosynthesis in Halobaculum saliterrae

Class: Cofactor biosynthesis. Proteins placed by automatic annotation (unreviewed entries).

Sub-pathway: FMN from riboflavin (CTP route)
Step 1 of 1: CTP-dependent riboflavin kinase (EC 2.7.1.161). Genes: ribK (GRX01_07320, A0A6B0SU36)
  riboflavin + CTP = CDP + FMN + H(+) [RHEA:25021]
